KDO(2)-lipid A biosynthesis in Nitrosomonas mobilis

Class: Glycolipid biosynthesis. Proteins placed by automatic annotation (unreviewed entries).

Other members. Genes: acpP (NSMM_150084, A0A1G5SAY2)
